Exopolysaccharide biosynthesis - Pseudomonas fortuita
KEGG pathway pfou00543
Organism: Pseudomonas fortuita (Prokaryotes > Bacteria > other Gammaproteobacteria > Pseudomonas)
Projected from a reference pathway through KEGG orthologs, so not all of it need apply to this organism.
Class: Metabolism > Glycan biosynthesis and metabolism

Genes
OZ911_23945: glycosyltransferase family 2 protein [K19290; EC 2.4.1.33]
OZ911_23950: alginate biosynthesis protein Alg44 [K19291; EC 2.4.1.33]
OZ911_23980: MBOAT family protein [K19294]
OZ911_23985: alginate O-acetyltransferase [K19295]
OZ911_23990: alginate O-acetyltransferase AlgF [K19296]
OZ911_23970: alginate O-acetyltransferase [K19293]
OZ911_08015: glycosyltransferase family 4 protein [K21001]
epsC (OZ911_01230): (GenBank) serine O-acetyltransferase EpsC [K00640; EC 2.3.1.30]
cysE (OZ911_04315): (GenBank) serine O-acetyltransferase [K00640; EC 2.3.1.30]
OZ911_15070: serine acetyltransferase [K00640; EC 2.3.1.30]
OZ911_22615: serine O-acetyltransferase [K00640; EC 2.3.1.30]
OZ911_17445: acyltransferase [K16568]
